A KEGG organism pathway
Organism: Canis lupus familiaris (dog) (Eukaryotes > Animals > Mammals > Carnivora)
Derived from the reference map by orthology, which does not show that the pathway is active here.

Reaction sequence 1 (genes listed for only part of it):
1. UDP-glucose <=> UDP-glucuronate. UDP-glucose + H2O + 2 NAD+ <=> UDP-glucuronate + 2 NADH + 2 H+ (R00286, EC 1.1.1.22). Catalysed by UDPglucose 6-dehydrogenase: UGDH (479107).
2. UDP-glucuronate <=> beta-D-Glucuronoside. UDP-glucuronate + ROH <=> UDP + beta-D-Glucuronoside (R01383, EC 2.4.1.17). Catalysed by glucuronosyltransferase: 100688473, 100688694, UGT2A3 (100856129), 102154742, 102154822, UGT1A6 (403629), 480777.
3. beta-D-Glucuronoside => D-Glucuronate. H2O + beta-D-Glucuronoside <=> D-Glucuronate + Alcohol (R01478, EC 3.2.1.31). Catalysed by beta-glucuronidase: GUSB (403831); klotho: KL (100685604).
4. D-Glucuronate <=> L-Gulonate. L-Gulonate + NADP+ <=> D-Glucuronate + NADPH + H+ (R01481, EC 1.1.1.2). Catalysed by alcohol dehydrogenase (NADP+): AKR1A1 (610537).
5. L-Gulonate <=> 3-Dehydro-L-gulonate. L-Gulonate + NAD+ <=> 3-Dehydro-L-gulonate + NADH + H+ (R02640, EC 1.1.1.45). Catalysed by L-gulonate 3-dehydrogenase: CRYL1 (486050).
6. 3-Dehydro-L-gulonate <=> L-Xylulose. Reaction R01905. No gene is listed for this step.
7. L-Xylulose <=> Xylitol. Xylitol + NADP+ <=> L-Xylulose + NADPH + H+ (R01904, EC 1.1.1.10). Catalysed by L-xylulose reductase: DCXR (475926).
8. Xylitol <=> D-Xylulose. Xylitol + NAD+ <=> D-Xylulose + NADH + H+ (R01896, EC 1.1.1.14). Catalysed by L-iditol 2-dehydrogenase: SORD (487535).
9. D-Xylulose <=> D-Xylulose 5-phosphate. ATP + D-Xylulose <=> ADP + D-Xylulose 5-phosphate (R01639, EC 2.7.1.17). Catalysed by xylulokinase: XYLB (609126).

Further reactions:
  D-Glucose 1-phosphate => UDP-glucose. UTP + D-Glucose 1-phosphate <=> Diphosphate + UDP-glucose (R00289, EC 2.7.7.9). Catalysed by UTP--glucose-1-phosphate uridylyltransferase: UGP2 (474615).
  Xylitol <=> D-Xylose. Xylitol + NADP+ <=> D-Xylose + NADPH + H+ (R01431, EC 1.1.1.21). Catalysed by aldehyde reductase: AKR1B1 (607537).
  D-Xylose => D-Xylonolactone. D-Xylose + NADP+ <=> D-Xylonolactone + NADPH + H+ (R01430, EC 1.1.1.179). Catalysed by dihydrodiol dehydrogenase / D-xylose 1-dehydrogenase (NADP): DHDH (403786).
  D-Ribulose 5-phosphate <=> D-Xylulose 5-phosphate (R01529, EC 5.1.3.1). Catalysed by ribulose-phosphate 3-epimerase: RPE (478893).
  D-Ribulose <=> D-Ribulose 5-phosphate. ATP + D-Ribulose <=> ADP + D-Ribulose 5-phosphate (R01526, EC 2.7.1.47). Catalysed by D-ribulokinase: FGGY (479554).
  L-Arabitol <=> L-Arabinose. L-Arabitol + NAD+ <=> L-Arabinose + NADH + H+ (R01758, EC 1.1.1.21). Catalysed by aldehyde reductase: AKR1B1.
  L-Arabitol <=> L-Arabinose. L-Arabitol + NADP+ <=> L-Arabinose + NADPH + H+ (R01759, EC 1.1.1.21). Catalysed by aldehyde reductase: AKR1B1.
  D-Ribitol 5-phosphate <=> CDP-ribitol. CTP + D-Ribitol 5-phosphate <=> Diphosphate + CDP-ribitol (R02921, EC 2.7.7.40). Catalysed by D-ribitol-5-phosphate cytidylyltransferase: CRPPA (100687645).

This pathway is Pentose and glucuronate interconversions - Canis lupus familiaris (dog).
KEGG pathway cfa00040
Class: Metabolism > Carbohydrate metabolism

Modules complete in this genome:
  Ascorbate biosynthesis, animals, glucose-1P => ascorbate (M00129)
  Glucuronate pathway (uronate pathway) (M00014)
